D-Amino acid metabolism - Actimicrobium sp. CCC2.4
KEGG pathway actb00470
Organism: Actimicrobium sp. CCC2.4 (Prokaryotes > Bacteria > Betaproteobacteria > Actimicrobium)
The steps and any description are KEGG's general ones. This genome's genes are matched to them by orthology.
Class: Metabolism > Metabolism of other amino acids

Reactions:
- D-Ornithine <=> 5-Amino-2-oxopentanoic acid. D-Ornithine + 2-Oxo acid <=> 5-Amino-2-oxopentanoic acid + D-Amino acid (R02459, EC 2.6.1.21). Catalysed by D-alanine transaminase: RHM62_02840.
- D-Arginine <=> 5-Guanidino-2-oxopentanoate. D-Arginine + 2-Oxo acid <=> 5-Guanidino-2-oxopentanoate + D-Amino acid (R02924, EC 2.6.1.21). Catalysed by D-alanine transaminase: RHM62_02840.
- L-Alanine <=> D-Alanine (R00401, EC 5.1.1.1). Catalysed by alanine racemase: alr (RHM62_14415).
- D-Alanine <=> Pyruvate. D-Alanine + 2-Oxoglutarate <=> Pyruvate + D-Glutamate (R01148, EC 2.6.1.21). Catalysed by D-alanine transaminase: RHM62_02840.
- D-Alanine => D-Alanyl-D-alanine. ATP + 2 D-Alanine <=> ADP + Orthophosphate + D-Alanyl-D-alanine (R01150, EC 6.3.2.4). Catalysed by D-alanine-D-alanine ligase: RHM62_04345.
- D-Alanine <=> Pyruvate. D-Amino acid + Pyruvate <=> 2-Oxo acid + D-Alanine (R01344, EC 2.6.1.21). Catalysed by D-alanine transaminase: RHM62_02840.
- D-Glutamate => UDP-N-acetylmuramoyl-L-alanyl-D-glutamate. ATP + UDP-N-acetylmuramoyl-L-alanine + D-Glutamate <=> ADP + Orthophosphate + UDP-N-acetylmuramoyl-L-alanyl-D-glutamate (R02783, EC 6.3.2.9). Catalysed by UDP-N-acetylmuramoylalanine--D-glutamate ligase: murD (RHM62_04325).
- L-Glutamate <=> D-Glutamate (R00260, EC 5.1.1.3). Catalysed by glutamate racemase: murI (RHM62_07660).
- D-Phenylalanine => Phenylpyruvate. D-Phenylalanine + H2O + Quinone <=> Phenylpyruvate + Ammonia + Hydroquinone (R01374, EC 1.4.5.1). Catalysed by D-amino-acid dehydrogenase: RHM62_05540, RHM62_10865.
- D-Phenylalanine <=> Phenylpyruvate. D-Phenylalanine + 2-Oxoglutarate <=> Phenylpyruvate + D-Glutamate (R01582, EC 2.6.1.21). Catalysed by D-alanine transaminase: RHM62_02840.
- LL-2,6-Diaminoheptanedioate <=> meso-2,6-Diaminoheptanedioate (R02735, EC 5.1.1.7). Catalysed by diaminopimelate epimerase: dapF (RHM62_03165).
- meso-2,6-Diaminoheptanedioate => L-Lysine. meso-2,6-Diaminoheptanedioate <=> L-Lysine + CO2 (R00451, EC 4.1.1.20). Catalysed by diaminopimelate decarboxylase: lysA (RHM62_00495).
- D-Lysine => 6-Amino-2-oxohexanoate. D-Lysine + 2-Oxo acid <=> 6-Amino-2-oxohexanoate + D-Amino acid (R02851, EC 2.6.1.21). Catalysed by D-alanine transaminase: RHM62_02840.
